Glutathione biosynthesis in Vigna unguiculata

Class: Sulfur metabolism. Proteins placed by automatic annotation (unreviewed entries).

Sub-pathway: glutathione from L-cysteine and L-glutamate
Step 1 of 2: glutamate--cysteine ligase (EC 6.3.2.2). Genes: DEO72_LG2g5392 (A0A4D6L9G5), DEO72_LG4g2628 (A0A4D6LT29)
  L-cysteine + L-glutamate + ATP = gamma-L-glutamyl-L-cysteine + ADP + phosphate + H(+) [RHEA:13285]
Step 2 of 2: glutathione synthase (EC 6.3.2.3). Genes: C9VXR2, DEO72_LG1g1351 (A0A4D6KVK8)
  gamma-L-glutamyl-L-cysteine + glycine + ATP = glutathione + ADP + phosphate + H(+) [RHEA:13557]
